Organism: Physcomitrium patens
Source: MapMan bin assignment (MapMan store resource 542)

Small subunit NRPA14 (1):
pp3c21_5120v3.1

Large subunit NRPA13 (1):
pp3c8_24340v3.1

MapMan bin: RNA biosynthesis > RNA polymerase I-dependent transcription > TFIf basal transcription factor heterodimer
Identifier: 15.2.5
Parent bin: RNA biosynthesis > RNA polymerase I-dependent transcription
Child terms with annotated genes: RNA biosynthesis > RNA polymerase I-dependent transcription > TFIf basal transcription factor heterodimer > small subunit NRPA14 (1); RNA biosynthesis > RNA polymerase I-dependent transcription > TFIf basal transcription factor heterodimer > large subunit NRPA13 (1)
